One subsystem of AGORA2 Intestinimonas massiliensis DSM 100417, a genome-scale metabolic model of Intestinimonas massiliensis DSM 100417, version 2.01: 3 reactions.
Reactions are grouped by the subsystem they have in other AGORA2 strains.

reaction | equation | compartment | EC | gene rule | PMID
Porphobilinogen Synthase | 2 5-Amino-4-oxopentanoate -> 2 Water + proton + Porphobilinogen | cytoplasm | 4.2.1.24 | - | -
Hydroxymethylbilane Synthase | Water + 4 Porphobilinogen -> Hydroxymethylbilane + 4 Ammonium | cytoplasm | 2.5.1.61, 4.3.1.8 | - | -
Uroporphyrinogen-Iii Synthase | Hydroxymethylbilane -> Water + Uroporphyrinogen III | cytoplasm | 4.2.1.75 | - | -

Subsystem: Heme synthesis